Lus10006334.g targets
Linum usitatissimum, PlantRegMap

Targets with a motif in a conserved element (198):
Lus10000298.g, Lus10000299.g, Lus10000572.g, Lus10000625.g, Lus10000757.g, Lus10000844.g, Lus10001210.g, Lus10001327.g, Lus10002298.g, Lus10002335.g, Lus10002899.g, Lus10002963.g, Lus10003241.g, Lus10003338.g, Lus10003524.g, Lus10003536.g, Lus10004202.g, Lus10004568.g, Lus10004885.g, Lus10004919.g, Lus10005226.g, Lus10005358.g, Lus10005459.g, Lus10005510.g, Lus10005644.g,
Lus10005672.g, Lus10005848.g, Lus10005858.g, Lus10005903.g, Lus10006131.g, Lus10006587.g, Lus10006639.g, Lus10006760.g, Lus10007244.g, Lus10007253.g, Lus10007495.g, Lus10007518.g, Lus10007921.g, Lus10008003.g, Lus10008215.g, Lus10008305.g, Lus10008323.g, Lus10008399.g, Lus10008489.g, Lus10009136.g, Lus10009335.g, Lus10009904.g, Lus10010181.g, Lus10010614.g, Lus10010741.g,
Lus10010795.g, Lus10010854.g, Lus10010931.g, Lus10011128.g, Lus10011630.g, Lus10011744.g, Lus10011993.g, Lus10012011.g, Lus10012133.g, Lus10012200.g, Lus10012223.g, Lus10012277.g, Lus10012287.g, Lus10012650.g, Lus10012784.g, Lus10013001.g, Lus10013459.g, Lus10013633.g, Lus10014002.g, Lus10015090.g, Lus10015366.g, Lus10015619.g, Lus10015647.g, Lus10015700.g, Lus10015789.g,
Lus10015881.g, Lus10016045.g, Lus10016189.g, Lus10016645.g, Lus10016850.g, Lus10017041.g, Lus10017281.g, Lus10017435.g, Lus10018509.g, Lus10018783.g, Lus10019082.g, Lus10019235.g, Lus10019324.g, Lus10019397.g, Lus10019444.g, Lus10019646.g, Lus10019918.g, Lus10019920.g, Lus10020166.g, Lus10020319.g, Lus10020389.g, Lus10020418.g, Lus10020479.g, Lus10020680.g, Lus10020687.g,
Lus10021671.g, Lus10021769.g, Lus10022559.g, Lus10023174.g, Lus10023497.g, Lus10023894.g, Lus10023938.g, Lus10023939.g, Lus10023983.g, Lus10024136.g, Lus10024137.g, Lus10024260.g, Lus10024410.g, Lus10024504.g, Lus10024842.g, Lus10024984.g, Lus10025332.g, Lus10025737.g, Lus10026016.g, Lus10026047.g, Lus10026143.g, Lus10026164.g, Lus10026488.g, Lus10026490.g, Lus10026606.g,
Lus10026656.g, Lus10026967.g, Lus10027198.g, Lus10027515.g, Lus10027735.g, Lus10027848.g, Lus10028484.g, Lus10028582.g, Lus10028724.g, Lus10028748.g, Lus10028963.g, Lus10029207.g, Lus10029231.g, Lus10029406.g, Lus10029743.g, Lus10029791.g, Lus10029859.g, Lus10029888.g, Lus10030694.g, Lus10030820.g, Lus10031194.g, Lus10031254.g, Lus10031422.g, Lus10031772.g, Lus10031929.g,
Lus10032057.g, Lus10032513.g, Lus10032737.g, Lus10033748.g, Lus10033991.g, Lus10034237.g, Lus10034270.g, Lus10034317.g, Lus10034977.g, Lus10035393.g, Lus10035554.g, Lus10035598.g, Lus10035608.g, Lus10035665.g, Lus10036052.g, Lus10036120.g, Lus10036237.g, Lus10036384.g, Lus10036452.g, Lus10036684.g, Lus10036784.g, Lus10036901.g, Lus10037328.g, Lus10037448.g, Lus10037666.g,
Lus10037722.g, Lus10037918.g, Lus10038255.g, Lus10038376.g, Lus10038595.g, Lus10038798.g, Lus10038914.g, Lus10039211.g, Lus10039875.g, Lus10040123.g, Lus10040850.g, Lus10041162.g, Lus10041455.g, Lus10041553.g, Lus10041684.g, Lus10042000.g, Lus10042458.g, Lus10042739.g, Lus10042873.g, Lus10042931.g, Lus10042983.g, Lus10043029.g, Lus10043405.g
